One subsystem of EMBL GEMs Ketogulonicigenium robustum SPU B003, a genome-scale metabolic model of Ketogulonicigenium robustum SPU B003: 3 reactions and 1 gene.
The model file names no subsystems; reactions are grouped by the subsystem or pathway that their identifiers have in BiGG, VMH, KEGG or MetaCyc, so a group may be only a fragment of its pathway.

1. Betaine-homocysteine S-methyltransferase, EC 2.1.1.5
   Glycine betaine + L-Homocysteine -> L-Methionine + N,N-Dimethylglycine  (cytosol)

2. DMGDH
   FAD + H2O + N,N-Dimethylglycine <-> FADH2 + Formaldehyde + Sarcosine  (cytosol)

3. Glycine-cleavage complex, EC 1.4.4.2
   Glycine + H+ + Lipoylprotein -> CO2 + S Aminomethyldihydrolipoylprotein  (cytosol)
   Genes: WP_085786190.1

Subsystem: Glycine, serine and threonine metabolism